A KEGG organism pathway
Organism: Vicugna pacos (alpaca) (Eukaryotes > Animals > Mammals > Artiodactyla)
The steps and any description are KEGG's general ones. This genome's genes are matched to them by orthology.

Genes:
* WNT3 (102525983): wingless-type MMTV integration site family, member 3 [K00312]
* WNT3A (102526422): wingless-type MMTV integration site family, member 3 [K00312]
* HMOX1 (102535912): heme oxygenase 1 [K00510; EC 1.14.14.18]
* DNMT1 (102527397): DNA (cytosine-5)-methyltransferase 1 isoform X4 [K00558; EC 2.1.1.37]
* PIK3CD (102524821): phosphatidylinositol 4,5-bisphosphate 3-kinase catalytic subunit delta isoform [K00922; EC 2.7.1.153]
* PIK3CB (102540289): phosphatidylinositol 4,5-bisphosphate 3-kinase catalytic subunit beta isoform [K00922; EC 2.7.1.153]
* PIK3CA (102543068): phosphatidylinositol 4,5-bisphosphate 3-kinase catalytic subunit alpha isoform [K00922; EC 2.7.1.153]
* PTEN (102530539): phosphatidylinositol 3,4,5-trisphosphate 3-phosphatase and dual-specificity protein phosphatase PTEN [K01110; EC 3.1.3.16, 3.1.3.48, 3.1.3.67]
* PLCG1 (102542680): 1-phosphatidylinositol 4,5-bisphosphate phosphodiesterase gamma-1 isoform X1 [K01116; EC 3.1.4.11]
* PLAU (102539887): urokinase-type plasminogen activator [K01348; EC 3.4.21.73]
* MMP9 (102528343): matrix metalloproteinase-9 [K01403; EC 3.4.24.35]
* GLS2 (102525525): glutaminase liver isoform, mitochondrial isoform X1 [K01425; EC 3.5.1.2]
* APC (102536812): adenomatosis polyposis coli protein [K02085]
* CDK6 (102538603): cyclin-dependent kinase 6 [K02091; EC 2.7.11.22]
* BCL2 (102538080): apoptosis regulator Bcl-2 [K02161]
* CASP3 (102541258): caspase-3 [K02187; EC 3.4.22.56]
* FZD3 (102532915): frizzled-3 [K02329]
* MCL1 (102543191): myeloid leukemia cell differntiation protein MCL-1 [K02539]
* NFKB1 (102532161): nuclear factor NF-kappa-B p105 subunit isoform X1 [K02580]
* NOTCH1 (102541356): Notch 1 [K02599]
* PIK3R1 (102532395): phosphatidylinositol 3-kinase regulatory subunit alpha isoform X1 [K02649]
* PIK3R3 (102536225): phosphoinositide-3-kinase regulatory subunit alpha/beta/delta [K02649]
* PIK3R2 (102536302): phosphatidylinositol 3-kinase regulatory subunit beta [K02649]
* PRKCA (102541926): protein kinase C alpha type isoform X2 [K02677; EC 2.7.11.13]
* HRAS (102525363): GTPase HRas isoform X1 [K02833]
* SOS2 (102541429): son of sevenless homolog 2 [K03099]
* SOS1 (102543818): son of sevenless homolog 1 isoform X1 [K03099]
* PDGFA (102532201): platelet-derived growth factor subunit A isoform X1 [K04359]
* EGFR (102538051): LOW QUALITY PROTEIN: epidermal growth factor receptor [K04361; EC 2.7.10.1]
* PDGFRA (102528303): platelet-derived growth factor receptor alpha [K04363; EC 2.7.10.1]
* GRB2 (102532895): growth factor receptor-bound protein 2 [K04364]
* RAF1 (102543308): RAF proto-oncogene serine/threonine-protein kinase isoform X1 [K04366; EC 2.7.11.1]
* MAP2K1 (102530118): dual specificity mitogen-activated protein kinase kinase 1 [K04368; EC 2.7.12.2]
* MAP2K2 (102534668): dual specificity mitogen-activated protein kinase kinase 2 [K04369; EC 2.7.12.2]
* MAPK1 (102528720): mitogen-activated protein kinase 1 [K04371; EC 2.7.11.24]
* MAPK3 (102536713): mitogen-activated protein kinase 3 [K04371; EC 2.7.11.24]
* MYC (102541072): myc proto-oncogene protein [K04377]
* STMN1 (102543909): stathmin [K04381]
* CRKL (102533491): crk-like protein [K04438]
* CRK (102539935): adapter molecule crk isoform X1 [K04438]
* RPS6KA5 (102539832): ribosomal protein S6 kinase alpha-5 isoform X1 [K04445; EC 2.7.11.1]
* TP53 (102530959): cellular tumor antigen p53 [K04451]
* MAPK7 (102541255): mitogen-activated protein kinase 7 [K04464; EC 2.7.11.24]
* EP300 (102531948): histone acetyltransferase p300 [K04498; EC 2.3.1.48]
* CREBBP (102535153): LOW QUALITY PROTEIN: CREB-binding protein [K04498; EC 2.3.1.48]
* CCND1 (102529872): G1/S-specific cyclin-D1 [K04503]
* RHOA (102534196): transforming protein RhoA [K04513]
* ROCK1 (102539343): rho-associated protein kinase 1 isoform X1 [K04514; EC 2.7.11.39]
* BMPR2 (102545718): bone morphogenetic protein receptor type-2 isoform X1 [K04671; EC 2.7.11.30]
* STAT3 (102541847): signal transducer and activator of transcription 3 isoform X1 [K04692]
* SOCS1 (102526023): suppressor of cytokine signaling 1 [K04694]
* 102543629: LOW QUALITY PROTEIN: serine/threonine-protein kinase pim-1 [K04702; EC 2.7.11.1]
* ERBB2 (102539783): LOW QUALITY PROTEIN: receptor tyrosine-protein kinase erbB-2 [K05083; EC 2.7.10.1]
* ERBB3 (102541044): receptor tyrosine-protein kinase erbB-3 isoform X1 [K05084; EC 2.7.10.1]
* PDGFRB (102545129): platelet-derived growth factor receptor beta [K05089; EC 2.7.10.1]
* FGFR3 (102531487): fibroblast growth factor receptor 3 isoform X6 [K05094; EC 2.7.10.1]
* MET (102538354): hepatocyte growth factor receptor isoform X3 [K05099; EC 2.7.10.1]
* VEGFA (102536403): vascular endothelial growth factor A isoform X1 [K05448]
* EFNA1 (102525976): ephrin-A1 isoform X1 [K05462]
* EFNA3 (102526222): ephrin-A3 [K05462]
* EFNA4 (102526483): ephrin-A4 isoform X1 [K05462]
* EFNA5 (102532195): ephrin-A5 isoform X3 [K05462]
* 102536251: ephrin-A2 [K05462]
* EFNA2 (116278622): ephrin-A2 [K05462]
* ABCB1 (102536682): ATP-dependent translocase ABCB1 [K05658; EC 7.6.2.2]
* ABCC1 (102539924): multidrug resistance-associated protein 1 isoform X1 [K05665; EC 7.6.2.3]
* PAK4 (102530768): serine/threonine-protein kinase PAK 4 [K05734; EC 2.7.11.1]
* RDX (102535240): radixin isoform X2 [K05762]
* PLCG2 (102540897): 1-phosphatidylinositol 4,5-bisphosphate phosphodiesterase gamma-2 isoform X1 [K05859; EC 3.1.4.11]
* CDC25B (102543227): M-phase inducer phosphatase 2 isoform X1 [K05866; EC 3.1.3.48]
* CDC25C (102534342): M-phase inducer phosphatase 3 isoform X3 [K05867; EC 3.1.3.48]
* HDAC1 (102531069): histone deacetylase 1 [K06067; EC 3.5.1.98]
* HDAC2 (102540818): histone deacetylase 2 [K06067; EC 3.5.1.98]
* TNXB (102526596): tenascin [K06252]
* TNC (102527324): tenascin [K06252]
* TNR (102527432): tenascin [K06252]
* TNN (102543184): tenascin [K06252]
* CD44 (102542910): LOW QUALITY PROTEIN: CD44 antigen [K06256]
* SHC1 (102526482): SHC-transforming protein 1 isoform X1 [K06279]
* ITGA5 (102529838): integrin alpha-5 [K06484]
* ITGB3 (102530771): integrin beta-3 [K06493]
* ABL1 (102528583): tyrosine-protein kinase ABL1 isoform X2 [K06619; EC 2.7.10.2]
* E2F3 (102539538): transcription factor E2F3 isoform X1 [K06620]
* CDKN1B (102534959): cyclin-dependent kinase inhibitor 1B [K06624]
* CDKN1A (102538980): cyclin-dependent kinase inhibitor 1 isoform X2 [K06625]
* CCNE1 (102527596): G1/S-specific cyclin-E1 [K06626]
* CCNE2 (102537154): G1/S-specific cyclin-E2 [K06626]
* MDM2 (102536736): E3 ubiquitin-protein ligase Mdm2 isoform X1 [K06643; EC 2.3.2.27]
* CDC25A (102532416): M-phase inducer phosphatase 1 isoform X1 [K06645; EC 3.1.3.48]
* MTOR (102529880): LOW QUALITY PROTEIN: serine/threonine-protein kinase mTOR [K07203; EC 2.7.11.1]
* RPTOR (102525985): LOW QUALITY PROTEIN: regulatory-associated protein of mTOR [K07204]
* IKBKB (102528824): inhibitor of nuclear factor kappa-B kinase subunit beta isoform X1 [K07209; EC 2.7.11.10]
* CYP1B1 (102527799): cytochrome P450 1B1 [K07410; EC 1.14.14.1]
* CYP24A1 (102531787): LOW QUALITY PROTEIN: 1,25-dihydroxyvitamin D(3) 24-hydroxylase, mitochondrial [K07436; EC 1.14.15.16]
* VIM (102529817): vimentin [K07606]
* 102541802: LOW QUALITY PROTEIN: vimentin [K07606]
* KRAS (102529990): GTPase KRas isoform X2 [K07827]
* NRAS (102534785): GTPase NRas [K07828]
* MMP16 (102530086): matrix metalloproteinase-16 (membrane-inserted) [K07996; EC 3.4.24.-]
* EZR (102545343): ezrin isoform X1 [K08007]
* DDIT4 (102532556): DNA-damage-inducible transcript 4 [K08270]
* ST14 (102537918): suppressor of tumorigenicity 14 protein [K08670; EC 3.4.21.109]
* HOXD10 (102544235): homrobox protein Hox-D10 [K09295]
* ZEB1 (102534560): zinc finger homeobox protein 1 [K09299]
* E2F2 (102525226): transcription factor E2F2 [K09389]
* RASSF1 (102544169): ras association domain-containing protein 1 [K09850]
* MDM4 (102525153): protein Mdm4 [K10127]
* SERPINB5 (102542702): serpin B5 [K10139]
* CCNG1 (102545674): cyclin G1 [K10145]
* TP63 (102524910): tumor protein p63 [K10149]
* CCND2 (102544159): G1/S-specific cyclin-D2 [K10151]
* TPM1 (102538934): tropomyosin alpha-1 chain isoform X4 [K10373]
* UBE2I (102539816): ubiquitin-conjugating enzyme E2 I [K10577]
* BRCA1 (102532151): breast cancer type 1 susceptibility protein isoform X1 [K10605; EC 2.3.2.27]
* HDAC4 (102529587): LOW QUALITY PROTEIN: histone deacetylase 4 [K11406; EC 3.5.1.98]
* HDAC5 (102540547): histone deacetylase 5 isoform X4 [K11406; EC 3.5.1.98]
* SIRT1 (102525222): LOW QUALITY PROTEIN: NAD-dependent protein deacetylase sirtuin-1 [K11411; EC 2.3.1.286]
* EZH2 (102524655): histone-lysine N-methyltransferase EZH2 isoform X3 [K11430; EC 2.1.1.356]
* BMI1 (102531304): polycomb group RING finger protein 4 [K11459]
* DICER1 (102538448): endoribonuclease Dicer [K11592; EC 3.1.26.-]
* PTGS2 (102536038): prostaglandin G/H synthase 2 [K11987; EC 1.14.99.1]
* TRIM71 (102543190): E3 ubiquitin-protein ligase TRIM71 [K12035; EC 2.3.2.27]
* HNRNPK (102528970): heterogeneous nuclear ribonucleoprotein K [K12886]
* TGFB2 (102543548): transforming growth factor beta-2 proprotein isoform X1 [K13376]
* SLC7A1 (102545051): solute carrier family 7 (cationic amino acid transporter), member 1 [K13863]
* BAK1 (102528494): bcl-2 homologous antagonist/killer isoform X1 [K14021]
* SLC45A3 (102530059): solute carrier family 45, member 3 [K15379]
* IRS1 (102533840): insulin receptor substrate 1 [K16172]
* BCL2L11 (102532351): bcl-2-like protein 11 isoform X1 [K16341]
* THBS1 (102539069): thrombospondin 1 [K16857]
* PDCD4 (102527803): programmed cell death protein 4 [K16865]
* TIMP3 (102538598): metalloproteinase inhibitor 3 [K16866]
* SPRY2 (102529533): protein sprouty homolog 2 [K17383]
* PDGFB (102530206): platelet-derived growth factor subunit B [K17386]
* KIF23 (102539034): kinesin family member 23 [K17387]
* CDCA5 (102524648): sororin [K17390]
* IGF2BP1 (102544356): insulin-like growth factor 2 mRNA-binding protein 1 [K17391]
* DNMT3A (102537091): DNA (cytosine-5)-methyltransferase 3A isoform X1 [K17398; EC 2.1.1.37]
* ZFPM2 (102524704): zinc finger protein ZFPM2 [K17442]
* SHC4 (102528702): SHC-transforming protein 4 [K17449]
* E2F1 (102527293): transcription factor E2F1 [K17454]
* BMF (102540056): Bcl-2-modifying factor [K17460]
* RECK (102533327): reversion-inducing-cysteine-rich protein with kazal motifs [K17461]
* PRKCE (102533967): protein kinase C epsilon type isoform X1 [K18050; EC 2.7.11.13]
* PRKCB (102526158): protein kinase C beta type isoform X1 [K19662; EC 2.7.11.13]
* PRKCG (102542323): protein kinase C gamma type [K19663; EC 2.7.11.13]
* NOTCH2 (102529621): Notch 2 [K20994]
* NOTCH3 (102531848): Notch 3 [K20995]
* NOTCH4 (102533147): Notch 4 [K20996]
* ZEB2 (102533205): zinc finger homeobox protein 2 [K23560]
* FOXP1 (102535027): forkhead box protein P1 [K23582]

This pathway is MicroRNAs in cancer - Vicugna pacos (alpaca).
KEGG pathway vpc05206
Class: Human Diseases > Cancer: overview
